BGIOSGA031553 targets
Oryza sativa Indica Group, PlantRegMap

Method: promoter scan with the factor's binding motif, no further support

Genes with the motif in their promoter (1989):
BGIOSGA000014, BGIOSGA000016, BGIOSGA000052, BGIOSGA000066, BGIOSGA000077, BGIOSGA000103, BGIOSGA000106, BGIOSGA000161, BGIOSGA000166, BGIOSGA000181, BGIOSGA000193, BGIOSGA000257, BGIOSGA000258, BGIOSGA000263, BGIOSGA000271, BGIOSGA000284, BGIOSGA000323, BGIOSGA000345, BGIOSGA000437, BGIOSGA000498, BGIOSGA000529, BGIOSGA000543, BGIOSGA000595, BGIOSGA000610, BGIOSGA000673,
BGIOSGA000694, BGIOSGA000707, BGIOSGA000723, BGIOSGA000747, BGIOSGA000764, BGIOSGA000899, BGIOSGA000953, BGIOSGA000978, BGIOSGA000980, BGIOSGA000988, BGIOSGA001015, BGIOSGA001018, BGIOSGA001080, BGIOSGA001085, BGIOSGA001096, BGIOSGA001101, BGIOSGA001162, BGIOSGA001173, BGIOSGA001209, BGIOSGA001224, BGIOSGA001247, BGIOSGA001248, BGIOSGA001249, BGIOSGA001266, BGIOSGA001278,
BGIOSGA001298, BGIOSGA001323, BGIOSGA001328, BGIOSGA001330, BGIOSGA001339, BGIOSGA001340, BGIOSGA001353, BGIOSGA001364, BGIOSGA001370, BGIOSGA001376, BGIOSGA001381, BGIOSGA001406, BGIOSGA001412, BGIOSGA001437, BGIOSGA001458, BGIOSGA001477, BGIOSGA001490, BGIOSGA001557, BGIOSGA001581, BGIOSGA001633, BGIOSGA001645, BGIOSGA001661, BGIOSGA001682, BGIOSGA001690, BGIOSGA001732,
BGIOSGA001735, BGIOSGA001739, BGIOSGA001760, BGIOSGA001768, BGIOSGA001816, BGIOSGA001820, BGIOSGA001826, BGIOSGA001866, BGIOSGA001871, BGIOSGA001886, BGIOSGA001893, BGIOSGA001894, BGIOSGA001957, BGIOSGA001982, BGIOSGA001991, BGIOSGA002011, BGIOSGA002045, BGIOSGA002054, BGIOSGA002130, BGIOSGA002148, BGIOSGA002150, BGIOSGA002156, BGIOSGA002171, BGIOSGA002175, BGIOSGA002177,
BGIOSGA002211, BGIOSGA002240, BGIOSGA002254, BGIOSGA002256, BGIOSGA002278, BGIOSGA002292, BGIOSGA002329, BGIOSGA002356, BGIOSGA002360, BGIOSGA002373, BGIOSGA002396, BGIOSGA002401, BGIOSGA002405, BGIOSGA002445, BGIOSGA002464, BGIOSGA002479, BGIOSGA002503, BGIOSGA002527, BGIOSGA002567, BGIOSGA002571, BGIOSGA002580, BGIOSGA002581, BGIOSGA002589, BGIOSGA002601, BGIOSGA002611,
BGIOSGA002630, BGIOSGA002717, BGIOSGA002725, BGIOSGA002729, BGIOSGA002776, BGIOSGA002824, BGIOSGA002831, BGIOSGA002834, BGIOSGA002854, BGIOSGA002878, BGIOSGA002903, BGIOSGA002933, BGIOSGA002986, BGIOSGA002989, BGIOSGA002990, BGIOSGA002993, BGIOSGA003021, BGIOSGA003023, BGIOSGA003081, BGIOSGA003106, BGIOSGA003109, BGIOSGA003112, BGIOSGA003122, BGIOSGA003151, BGIOSGA003152,
BGIOSGA003164, BGIOSGA003172, BGIOSGA003204, BGIOSGA003217, BGIOSGA003274, BGIOSGA003287, BGIOSGA003290, BGIOSGA003305, BGIOSGA003334, BGIOSGA003342, BGIOSGA003455, BGIOSGA003479, BGIOSGA003487, BGIOSGA003508, BGIOSGA003542, BGIOSGA003555, BGIOSGA003585, BGIOSGA003593, BGIOSGA003609, BGIOSGA003621, BGIOSGA003631, BGIOSGA003684, BGIOSGA003694, BGIOSGA003710, BGIOSGA003720,
BGIOSGA003775, BGIOSGA003799, BGIOSGA003824, BGIOSGA003825, BGIOSGA003833, BGIOSGA003863, BGIOSGA003874, BGIOSGA003878, BGIOSGA003910, BGIOSGA003915, BGIOSGA003925, BGIOSGA003948, BGIOSGA003954, BGIOSGA004003, BGIOSGA004021, BGIOSGA004032, BGIOSGA004051, BGIOSGA004079, BGIOSGA004116, BGIOSGA004136, BGIOSGA004148, BGIOSGA004274, BGIOSGA004281, BGIOSGA004294, BGIOSGA004303,
BGIOSGA004304, BGIOSGA004310, BGIOSGA004322, BGIOSGA004339, BGIOSGA004344, BGIOSGA004350, BGIOSGA004360, BGIOSGA004368, BGIOSGA004378, BGIOSGA004426, BGIOSGA004461, BGIOSGA004473, BGIOSGA004474, BGIOSGA004486, BGIOSGA004504, BGIOSGA004517, BGIOSGA004557, BGIOSGA004572, BGIOSGA004576, BGIOSGA004578, BGIOSGA004582, BGIOSGA004593, BGIOSGA004594, BGIOSGA004618, BGIOSGA004661,
BGIOSGA004663, BGIOSGA004670, BGIOSGA004722, BGIOSGA004753, BGIOSGA004913, BGIOSGA004927, BGIOSGA004929, BGIOSGA004972, BGIOSGA004986, BGIOSGA004988, BGIOSGA005136, BGIOSGA005139, BGIOSGA005186, BGIOSGA005217, BGIOSGA005240, BGIOSGA005266, BGIOSGA005276, BGIOSGA005278, BGIOSGA005295, BGIOSGA005304, BGIOSGA005325, BGIOSGA005337, BGIOSGA005457, BGIOSGA005465, BGIOSGA005472,
BGIOSGA005482, BGIOSGA005488, BGIOSGA005513, BGIOSGA005558, BGIOSGA005567, BGIOSGA005569, BGIOSGA005602, BGIOSGA005627, BGIOSGA005643, BGIOSGA005646, BGIOSGA005650, BGIOSGA005664, BGIOSGA005728, BGIOSGA005759, BGIOSGA005773, BGIOSGA005808, BGIOSGA005831, BGIOSGA005893, BGIOSGA005914, BGIOSGA005921, BGIOSGA005933, BGIOSGA005957, BGIOSGA006012, BGIOSGA006054, BGIOSGA006060,
BGIOSGA006063, BGIOSGA006064, BGIOSGA006066, BGIOSGA006094, BGIOSGA006104, BGIOSGA006110, BGIOSGA006113, BGIOSGA006122, BGIOSGA006129, BGIOSGA006136, BGIOSGA006169, BGIOSGA006215, BGIOSGA006224, BGIOSGA006272, BGIOSGA006304, BGIOSGA006324, BGIOSGA006330, BGIOSGA006363, BGIOSGA006389, BGIOSGA006406, BGIOSGA006418, BGIOSGA006438, BGIOSGA006442, BGIOSGA006469, BGIOSGA006471,
BGIOSGA006496, BGIOSGA006510, BGIOSGA006514, BGIOSGA006532, BGIOSGA006538, BGIOSGA006554, BGIOSGA006574, BGIOSGA006589, BGIOSGA006592, BGIOSGA006632, BGIOSGA006660, BGIOSGA006664, BGIOSGA006675, BGIOSGA006685, BGIOSGA006695, BGIOSGA006739, BGIOSGA006762, BGIOSGA006801, BGIOSGA006807, BGIOSGA006846, BGIOSGA006873, BGIOSGA006887, BGIOSGA006895, BGIOSGA006904, BGIOSGA006946,
BGIOSGA006951, BGIOSGA006959, BGIOSGA006967, BGIOSGA007015, BGIOSGA007074, BGIOSGA007082, BGIOSGA007109, BGIOSGA007117, BGIOSGA007124, BGIOSGA007129, BGIOSGA007133, BGIOSGA007197, BGIOSGA007214, BGIOSGA007219, BGIOSGA007225, BGIOSGA007228, BGIOSGA007234, BGIOSGA007275, BGIOSGA007315, BGIOSGA007331, BGIOSGA007333, BGIOSGA007336, BGIOSGA007382, BGIOSGA007387, BGIOSGA007394,
BGIOSGA007400, BGIOSGA007403, BGIOSGA007413, BGIOSGA007419, BGIOSGA007437, BGIOSGA007465, BGIOSGA007468, BGIOSGA007478, BGIOSGA007491, BGIOSGA007539, BGIOSGA007541, BGIOSGA007568, BGIOSGA007571, BGIOSGA007589, BGIOSGA007603, BGIOSGA007615, BGIOSGA007624, BGIOSGA007657, BGIOSGA007687, BGIOSGA007698, BGIOSGA007699, BGIOSGA007703, BGIOSGA007705, BGIOSGA007706, BGIOSGA007715,
BGIOSGA007743, BGIOSGA007748, BGIOSGA007790, BGIOSGA007797, BGIOSGA007799, BGIOSGA007823, BGIOSGA007852, BGIOSGA007878, BGIOSGA007880, BGIOSGA007890, BGIOSGA007900, BGIOSGA007924, BGIOSGA007942, BGIOSGA007957, BGIOSGA007973, BGIOSGA007984, BGIOSGA008004, BGIOSGA008041, BGIOSGA008059, BGIOSGA008105, BGIOSGA008116, BGIOSGA008118, BGIOSGA008119, BGIOSGA008125, BGIOSGA008167,
BGIOSGA008189, BGIOSGA008193, BGIOSGA008207, BGIOSGA008257, BGIOSGA008302, BGIOSGA008344, BGIOSGA008349, BGIOSGA008355, BGIOSGA008463, BGIOSGA008484, BGIOSGA008525, BGIOSGA008527, BGIOSGA008562, BGIOSGA008586, BGIOSGA008614, BGIOSGA008629, BGIOSGA008668, BGIOSGA008677, BGIOSGA008681, BGIOSGA008714, BGIOSGA008740, BGIOSGA008783, BGIOSGA008879, BGIOSGA008895, BGIOSGA008896,
BGIOSGA008905, BGIOSGA008938, BGIOSGA008939, BGIOSGA008974, BGIOSGA008997, BGIOSGA009005, BGIOSGA009028, BGIOSGA009031, BGIOSGA009048, BGIOSGA009099, BGIOSGA009116, BGIOSGA009143, BGIOSGA009163, BGIOSGA009173, BGIOSGA009180, BGIOSGA009238, BGIOSGA009243, BGIOSGA009254, BGIOSGA009262, BGIOSGA009267, BGIOSGA009283, BGIOSGA009295, BGIOSGA009308, BGIOSGA009332, BGIOSGA009420,
BGIOSGA009451, BGIOSGA009486, BGIOSGA009494, BGIOSGA009554, BGIOSGA009564, BGIOSGA009578, BGIOSGA009596, BGIOSGA009627, BGIOSGA009628, BGIOSGA009654, BGIOSGA009655, BGIOSGA009747, BGIOSGA009780, BGIOSGA009790, BGIOSGA009824, BGIOSGA009837, BGIOSGA009892, BGIOSGA009961, BGIOSGA009970, BGIOSGA009972, BGIOSGA010007, BGIOSGA010010, BGIOSGA010027, BGIOSGA010084, BGIOSGA010103,
BGIOSGA010128, BGIOSGA010132, BGIOSGA010137, BGIOSGA010138, BGIOSGA010142, BGIOSGA010145, BGIOSGA010179, BGIOSGA010194, BGIOSGA010214, BGIOSGA010231, BGIOSGA010247, BGIOSGA010257, BGIOSGA010280, BGIOSGA010290, BGIOSGA010303, BGIOSGA010319, BGIOSGA010320, BGIOSGA010330, BGIOSGA010384, BGIOSGA010398, BGIOSGA010399, BGIOSGA010400, BGIOSGA010431, BGIOSGA010433, BGIOSGA010439,
BGIOSGA010446, BGIOSGA010449, BGIOSGA010484, BGIOSGA010489, BGIOSGA010510, BGIOSGA010538, BGIOSGA010545, BGIOSGA010555, BGIOSGA010569, BGIOSGA010574, BGIOSGA010575, BGIOSGA010609, BGIOSGA010619, BGIOSGA010651, BGIOSGA010680, BGIOSGA010687, BGIOSGA010712, BGIOSGA010720, BGIOSGA010727, BGIOSGA010741, BGIOSGA010745, BGIOSGA010764, BGIOSGA010769, BGIOSGA010786, BGIOSGA010788,
BGIOSGA010796, BGIOSGA010824, BGIOSGA010846, BGIOSGA010854, BGIOSGA010877, BGIOSGA010892, BGIOSGA010893, BGIOSGA010916, BGIOSGA010951, BGIOSGA010980, BGIOSGA010996, BGIOSGA011004, BGIOSGA011005, BGIOSGA011038, BGIOSGA011054, BGIOSGA011063, BGIOSGA011068, BGIOSGA011075, BGIOSGA011081, BGIOSGA011108, BGIOSGA011110, BGIOSGA011159, BGIOSGA011194, BGIOSGA011217, BGIOSGA011234,
BGIOSGA011235, BGIOSGA011280, BGIOSGA011281, BGIOSGA011313, BGIOSGA011315, BGIOSGA011420, BGIOSGA011450, BGIOSGA011493, BGIOSGA011500, BGIOSGA011514, BGIOSGA011526, BGIOSGA011587, BGIOSGA011625, BGIOSGA011629, BGIOSGA011671, BGIOSGA011675, BGIOSGA011677, BGIOSGA011729, BGIOSGA011796, BGIOSGA011797, BGIOSGA011872, BGIOSGA011879, BGIOSGA011881, BGIOSGA011885, BGIOSGA011887,
BGIOSGA011939, BGIOSGA011959, BGIOSGA011975, BGIOSGA011995, BGIOSGA012000, BGIOSGA012013, BGIOSGA012078, BGIOSGA012089, BGIOSGA012092, BGIOSGA012099, BGIOSGA012105, BGIOSGA012127, BGIOSGA012148, BGIOSGA012191, BGIOSGA012204, BGIOSGA012210, BGIOSGA012220, BGIOSGA012282, BGIOSGA012285, BGIOSGA012301, BGIOSGA012302, BGIOSGA012316, BGIOSGA012346, BGIOSGA012350, BGIOSGA012366,
BGIOSGA012406, BGIOSGA012432, BGIOSGA012455, BGIOSGA012504, BGIOSGA012558, BGIOSGA012567, BGIOSGA012601, BGIOSGA012614, BGIOSGA012624, BGIOSGA012634, BGIOSGA012642, BGIOSGA012656, BGIOSGA012661, BGIOSGA012669, BGIOSGA012689, BGIOSGA012742, BGIOSGA012743, BGIOSGA012753, BGIOSGA012757, BGIOSGA012774, BGIOSGA012777, BGIOSGA012822, BGIOSGA012841, BGIOSGA012910, BGIOSGA012961,
BGIOSGA012989, BGIOSGA013067, BGIOSGA013074, BGIOSGA013102, BGIOSGA013124, BGIOSGA013140, BGIOSGA013161, BGIOSGA013162, BGIOSGA013192, BGIOSGA013196, BGIOSGA013208, BGIOSGA013209, BGIOSGA013254, BGIOSGA013302, BGIOSGA013325, BGIOSGA013330, BGIOSGA013361, BGIOSGA013374, BGIOSGA013384, BGIOSGA013393, BGIOSGA013442, BGIOSGA013499, BGIOSGA013521, BGIOSGA013554, BGIOSGA013561,
BGIOSGA013572, BGIOSGA013606, BGIOSGA013612, BGIOSGA013615, BGIOSGA013650, BGIOSGA013663, BGIOSGA013677, BGIOSGA013690, BGIOSGA013699, BGIOSGA013745, BGIOSGA013756, BGIOSGA013760, BGIOSGA013762, BGIOSGA013768, BGIOSGA013792, BGIOSGA013808, BGIOSGA013834, BGIOSGA013840, BGIOSGA013852, BGIOSGA013857, BGIOSGA013882, BGIOSGA013905, BGIOSGA013933, BGIOSGA013957, BGIOSGA013965,
BGIOSGA014036, BGIOSGA014050, BGIOSGA014055, BGIOSGA014080, BGIOSGA014099, BGIOSGA014103, BGIOSGA014126, BGIOSGA014130, BGIOSGA014157, BGIOSGA014159, BGIOSGA014196, BGIOSGA014203, BGIOSGA014245, BGIOSGA014265, BGIOSGA014287, BGIOSGA014301, BGIOSGA014327, BGIOSGA014328, BGIOSGA014372, BGIOSGA014376, BGIOSGA014389, BGIOSGA014393, BGIOSGA014448, BGIOSGA014485, BGIOSGA014527,
BGIOSGA014533, BGIOSGA014555, BGIOSGA014561, BGIOSGA014562, BGIOSGA014570, BGIOSGA014605, BGIOSGA014619, BGIOSGA014670, BGIOSGA014677, BGIOSGA014711, BGIOSGA014730, BGIOSGA014733, BGIOSGA014756, BGIOSGA014782, BGIOSGA014799, BGIOSGA014805, BGIOSGA014809, BGIOSGA014816, BGIOSGA014915, BGIOSGA014931, BGIOSGA014932, BGIOSGA014972, BGIOSGA014999, BGIOSGA015009, BGIOSGA015019,
BGIOSGA015025, BGIOSGA015028, BGIOSGA015052, BGIOSGA015056, BGIOSGA015060, BGIOSGA015088, BGIOSGA015114, BGIOSGA015115, BGIOSGA015130, BGIOSGA015133, BGIOSGA015156, BGIOSGA015162, BGIOSGA015166, BGIOSGA015206, BGIOSGA015214, BGIOSGA015215, BGIOSGA015217, BGIOSGA015250, BGIOSGA015267, BGIOSGA015291, BGIOSGA015306, BGIOSGA015311, BGIOSGA015319, BGIOSGA015332, BGIOSGA015395,
BGIOSGA015431, BGIOSGA015451, BGIOSGA015491, BGIOSGA015496, BGIOSGA015498, BGIOSGA015514, BGIOSGA015521, BGIOSGA015525, BGIOSGA015543, BGIOSGA015575, BGIOSGA015578, BGIOSGA015592, BGIOSGA015594, BGIOSGA015612, BGIOSGA015618, BGIOSGA015653, BGIOSGA015661, BGIOSGA015705, BGIOSGA015722, BGIOSGA015723, BGIOSGA015727, BGIOSGA015745, BGIOSGA015766, BGIOSGA015776, BGIOSGA015781,
BGIOSGA015788, BGIOSGA015793, BGIOSGA015797, BGIOSGA015820, BGIOSGA015840, BGIOSGA015841, BGIOSGA015843, BGIOSGA015859, BGIOSGA015861, BGIOSGA015870, BGIOSGA015878, BGIOSGA015973, BGIOSGA015988, BGIOSGA016021, BGIOSGA016039, BGIOSGA016043, BGIOSGA016083, BGIOSGA016085, BGIOSGA016088, BGIOSGA016107, BGIOSGA016129, BGIOSGA016136, BGIOSGA016143, BGIOSGA016150, BGIOSGA016162,
BGIOSGA016189, BGIOSGA016190, BGIOSGA016221, BGIOSGA016246, BGIOSGA016248, BGIOSGA016249, BGIOSGA016254, BGIOSGA016266, BGIOSGA016269, BGIOSGA016271, BGIOSGA016288, BGIOSGA016289, BGIOSGA016320, BGIOSGA016357, BGIOSGA016358, BGIOSGA016398, BGIOSGA016442, BGIOSGA016451, BGIOSGA016460, BGIOSGA016506, BGIOSGA016511, BGIOSGA016513, BGIOSGA016519, BGIOSGA016520, BGIOSGA016545,
BGIOSGA016548, BGIOSGA016592, BGIOSGA016597, BGIOSGA016612, BGIOSGA016618, BGIOSGA016627, BGIOSGA016631, BGIOSGA016637, BGIOSGA016644, BGIOSGA016676, BGIOSGA016709, BGIOSGA016744, BGIOSGA016759, BGIOSGA016775, BGIOSGA016781, BGIOSGA016819, BGIOSGA016823, BGIOSGA016860, BGIOSGA016903, BGIOSGA016920, BGIOSGA016940, BGIOSGA016993, BGIOSGA016997, BGIOSGA017019, BGIOSGA017021,
BGIOSGA017023, BGIOSGA017068, BGIOSGA017094, BGIOSGA017100, BGIOSGA017108, BGIOSGA017116, BGIOSGA017132, BGIOSGA017142, BGIOSGA017153, BGIOSGA017231, BGIOSGA017249, BGIOSGA017282, BGIOSGA017289, BGIOSGA017312, BGIOSGA017318, BGIOSGA017329, BGIOSGA017339, BGIOSGA017351, BGIOSGA017352, BGIOSGA017360, BGIOSGA017411, BGIOSGA017412, BGIOSGA017420, BGIOSGA017431, BGIOSGA017433,
BGIOSGA017449, BGIOSGA017455, BGIOSGA017460, BGIOSGA017465, BGIOSGA017480, BGIOSGA017485, BGIOSGA017507, BGIOSGA017512, BGIOSGA017528, BGIOSGA017571, BGIOSGA017599, BGIOSGA017633, BGIOSGA017677, BGIOSGA017678, BGIOSGA017713, BGIOSGA017784, BGIOSGA017817, BGIOSGA017830, BGIOSGA017855, BGIOSGA017906, BGIOSGA017913, BGIOSGA017924, BGIOSGA017926, BGIOSGA017958, BGIOSGA017960,
BGIOSGA018011, BGIOSGA018039, BGIOSGA018091, BGIOSGA018109, BGIOSGA018128, BGIOSGA018160, BGIOSGA018162, BGIOSGA018217, BGIOSGA018242, BGIOSGA018244, BGIOSGA018245, BGIOSGA018272, BGIOSGA018275, BGIOSGA018293, BGIOSGA018316, BGIOSGA018321, BGIOSGA018336, BGIOSGA018451, BGIOSGA018467, BGIOSGA018513, BGIOSGA018528, BGIOSGA018546, BGIOSGA018627, BGIOSGA018632, BGIOSGA018639,
BGIOSGA018649, BGIOSGA018652, BGIOSGA018659, BGIOSGA018707, BGIOSGA018713, BGIOSGA018717, BGIOSGA018738, BGIOSGA018776, BGIOSGA018777, BGIOSGA018801, BGIOSGA018817, BGIOSGA018821, BGIOSGA018839, BGIOSGA018840, BGIOSGA018875, BGIOSGA018887, BGIOSGA018938, BGIOSGA018946, BGIOSGA018967, BGIOSGA018975, BGIOSGA018979, BGIOSGA018983, BGIOSGA018999, BGIOSGA019045, BGIOSGA019063,
BGIOSGA019084, BGIOSGA019097, BGIOSGA019155, BGIOSGA019166, BGIOSGA019201, BGIOSGA019226, BGIOSGA019242, BGIOSGA019322, BGIOSGA019328, BGIOSGA019332, BGIOSGA019372, BGIOSGA019379, BGIOSGA019392, BGIOSGA019426, BGIOSGA019446, BGIOSGA019485, BGIOSGA019488, BGIOSGA019502, BGIOSGA019519, BGIOSGA019549, BGIOSGA019572, BGIOSGA019580, BGIOSGA019605, BGIOSGA019609, BGIOSGA019630,
BGIOSGA019668, BGIOSGA019669, BGIOSGA019689, BGIOSGA019729, BGIOSGA019740, BGIOSGA019745, BGIOSGA019753, BGIOSGA019789, BGIOSGA019815, BGIOSGA019823, BGIOSGA019840, BGIOSGA019852, BGIOSGA019869, BGIOSGA019886, BGIOSGA019908, BGIOSGA019911, BGIOSGA019912, BGIOSGA019920, BGIOSGA019931, BGIOSGA019980, BGIOSGA019991, BGIOSGA020016, BGIOSGA020031, BGIOSGA020073, BGIOSGA020100,
BGIOSGA020120, BGIOSGA020149, BGIOSGA020167, BGIOSGA020242, BGIOSGA020291, BGIOSGA020313, BGIOSGA020326, BGIOSGA020331, BGIOSGA020342, BGIOSGA020396, BGIOSGA020411, BGIOSGA020483, BGIOSGA020488, BGIOSGA020523, BGIOSGA020534, BGIOSGA020537, BGIOSGA020539, BGIOSGA020548, BGIOSGA020576, BGIOSGA020591, BGIOSGA020716, BGIOSGA020758, BGIOSGA020790, BGIOSGA020868, BGIOSGA020884,
BGIOSGA020891, BGIOSGA020899, BGIOSGA020910, BGIOSGA020951, BGIOSGA020983, BGIOSGA021024, BGIOSGA021039, BGIOSGA021091, BGIOSGA021123, BGIOSGA021149, BGIOSGA021166, BGIOSGA021177, BGIOSGA021179, BGIOSGA021183, BGIOSGA021235, BGIOSGA021249, BGIOSGA021257, BGIOSGA021267, BGIOSGA021279, BGIOSGA021293, BGIOSGA021325, BGIOSGA021330, BGIOSGA021335, BGIOSGA021350, BGIOSGA021358,
BGIOSGA021359, BGIOSGA021361, BGIOSGA021363, BGIOSGA021365, BGIOSGA021375, BGIOSGA021376, BGIOSGA021399, BGIOSGA021402, BGIOSGA021409, BGIOSGA021421, BGIOSGA021423, BGIOSGA021424, BGIOSGA021445, BGIOSGA021493, BGIOSGA021522, BGIOSGA021531, BGIOSGA021536, BGIOSGA021546, BGIOSGA021576, BGIOSGA021585, BGIOSGA021632, BGIOSGA021636, BGIOSGA021640, BGIOSGA021641, BGIOSGA021644,
BGIOSGA021654, BGIOSGA021662, BGIOSGA021691, BGIOSGA021703, BGIOSGA021708, BGIOSGA021723, BGIOSGA021750, BGIOSGA021784, BGIOSGA021861, BGIOSGA021868, BGIOSGA021888, BGIOSGA021914, BGIOSGA021915, BGIOSGA021936, BGIOSGA021963, BGIOSGA022039, BGIOSGA022041, BGIOSGA022083, BGIOSGA022084, BGIOSGA022095, BGIOSGA022110, BGIOSGA022117, BGIOSGA022144, BGIOSGA022145, BGIOSGA022151,
BGIOSGA022154, BGIOSGA022171, BGIOSGA022179, BGIOSGA022241, BGIOSGA022292, BGIOSGA022300, BGIOSGA022340, BGIOSGA022356, BGIOSGA022412, BGIOSGA022442, BGIOSGA022454, BGIOSGA022460, BGIOSGA022472, BGIOSGA022487, BGIOSGA022501, BGIOSGA022506, BGIOSGA022523, BGIOSGA022540, BGIOSGA022561, BGIOSGA022573, BGIOSGA022614, BGIOSGA022628, BGIOSGA022659, BGIOSGA022677, BGIOSGA022679,
BGIOSGA022682, BGIOSGA022684, BGIOSGA022789, BGIOSGA022791, BGIOSGA022802, BGIOSGA022804, BGIOSGA022808, BGIOSGA022824, BGIOSGA022826, BGIOSGA022853, BGIOSGA022862, BGIOSGA022887, BGIOSGA022896, BGIOSGA022960, BGIOSGA022979, BGIOSGA023008, BGIOSGA023038, BGIOSGA023040, BGIOSGA023043, BGIOSGA023059, BGIOSGA023061, BGIOSGA023072, BGIOSGA023083, BGIOSGA023120, BGIOSGA023132,
BGIOSGA023142, BGIOSGA023144, BGIOSGA023151, BGIOSGA023170, BGIOSGA023184, BGIOSGA023196, BGIOSGA023214, BGIOSGA023248, BGIOSGA023279, BGIOSGA023315, BGIOSGA023323, BGIOSGA023336, BGIOSGA023338, BGIOSGA023340, BGIOSGA023348, BGIOSGA023349, BGIOSGA023368, BGIOSGA023411, BGIOSGA023452, BGIOSGA023455, BGIOSGA023461, BGIOSGA023515, BGIOSGA023518, BGIOSGA023545, BGIOSGA023549,
BGIOSGA023553, BGIOSGA023557, BGIOSGA023564, BGIOSGA023572, BGIOSGA023575, BGIOSGA023588, BGIOSGA023609, BGIOSGA023651, BGIOSGA023665, BGIOSGA023676, BGIOSGA023680, BGIOSGA023731, BGIOSGA023742, BGIOSGA023750, BGIOSGA023760, BGIOSGA023766, BGIOSGA023782, BGIOSGA023820, BGIOSGA023835, BGIOSGA023838, BGIOSGA023851, BGIOSGA023877, BGIOSGA023904, BGIOSGA023912, BGIOSGA023926,
BGIOSGA023937, BGIOSGA023959, BGIOSGA024011, BGIOSGA024041, BGIOSGA024049, BGIOSGA024077, BGIOSGA024140, BGIOSGA024170, BGIOSGA024176, BGIOSGA024177, BGIOSGA024196, BGIOSGA024221, BGIOSGA024236, BGIOSGA024242, BGIOSGA024246, BGIOSGA024254, BGIOSGA024270, BGIOSGA024301, BGIOSGA024308, BGIOSGA024335, BGIOSGA024336, BGIOSGA024337, BGIOSGA024342, BGIOSGA024344, BGIOSGA024346,
BGIOSGA024358, BGIOSGA024363, BGIOSGA024367, BGIOSGA024430, BGIOSGA024431, BGIOSGA024433, BGIOSGA024438, BGIOSGA024490, BGIOSGA024555, BGIOSGA024595, BGIOSGA024617, BGIOSGA024641, BGIOSGA024649, BGIOSGA024653, BGIOSGA024684, BGIOSGA024691, BGIOSGA024726, BGIOSGA024734, BGIOSGA024737, BGIOSGA024761, BGIOSGA024827, BGIOSGA024834, BGIOSGA024838, BGIOSGA024861, BGIOSGA024867,
BGIOSGA024883, BGIOSGA024888, BGIOSGA024898, BGIOSGA024929, BGIOSGA024960, BGIOSGA024961, BGIOSGA024974, BGIOSGA024992, BGIOSGA025036, BGIOSGA025037, BGIOSGA025082, BGIOSGA025101, BGIOSGA025110, BGIOSGA025153, BGIOSGA025192, BGIOSGA025198, BGIOSGA025238, BGIOSGA025242, BGIOSGA025254, BGIOSGA025293, BGIOSGA025362, BGIOSGA025395, BGIOSGA025410, BGIOSGA025485, BGIOSGA025518,
BGIOSGA025523, BGIOSGA025530, BGIOSGA025559, BGIOSGA025560, BGIOSGA025572, BGIOSGA025578, BGIOSGA025586, BGIOSGA025596, BGIOSGA025604, BGIOSGA025614, BGIOSGA025661, BGIOSGA025664, BGIOSGA025677, BGIOSGA025687, BGIOSGA025717, BGIOSGA025828, BGIOSGA025832, BGIOSGA025849, BGIOSGA025859, BGIOSGA025865, BGIOSGA025877, BGIOSGA025893, BGIOSGA025921, BGIOSGA025942, BGIOSGA025965,
BGIOSGA026040, BGIOSGA026056, BGIOSGA026061, BGIOSGA026104, BGIOSGA026151, BGIOSGA026159, BGIOSGA026163, BGIOSGA026187, BGIOSGA026200, BGIOSGA026202, BGIOSGA026211, BGIOSGA026217, BGIOSGA026259, BGIOSGA026287, BGIOSGA026327, BGIOSGA026341, BGIOSGA026346, BGIOSGA026374, BGIOSGA026416, BGIOSGA026422, BGIOSGA026465, BGIOSGA026489, BGIOSGA026493, BGIOSGA026576, BGIOSGA026583,
BGIOSGA026587, BGIOSGA026599, BGIOSGA026603, BGIOSGA026640, BGIOSGA026656, BGIOSGA026660, BGIOSGA026696, BGIOSGA026717, BGIOSGA026731, BGIOSGA026735, BGIOSGA026747, BGIOSGA026757, BGIOSGA026789, BGIOSGA026810, BGIOSGA026824, BGIOSGA026866, BGIOSGA026875, BGIOSGA026894, BGIOSGA026901, BGIOSGA026929, BGIOSGA026947, BGIOSGA026948, BGIOSGA026949, BGIOSGA027018, BGIOSGA027031,
BGIOSGA027069, BGIOSGA027115, BGIOSGA027121, BGIOSGA027129, BGIOSGA027148, BGIOSGA027188, BGIOSGA027225, BGIOSGA027228, BGIOSGA027232, BGIOSGA027236, BGIOSGA027258, BGIOSGA027287, BGIOSGA027302, BGIOSGA027306, BGIOSGA027325, BGIOSGA027344, BGIOSGA027345, BGIOSGA027423, BGIOSGA027434, BGIOSGA027437, BGIOSGA027486, BGIOSGA027488, BGIOSGA027497, BGIOSGA027502, BGIOSGA027506,
BGIOSGA027519, BGIOSGA027532, BGIOSGA027586, BGIOSGA027588, BGIOSGA027614, BGIOSGA027642, BGIOSGA027643, BGIOSGA027677, BGIOSGA027678, BGIOSGA027681, BGIOSGA027686, BGIOSGA027694, BGIOSGA027824, BGIOSGA027826, BGIOSGA027840, BGIOSGA027858, BGIOSGA027861, BGIOSGA027873, BGIOSGA027878, BGIOSGA027890, BGIOSGA027892, BGIOSGA027943, BGIOSGA027973, BGIOSGA027979, BGIOSGA028027,
BGIOSGA028031, BGIOSGA028062, BGIOSGA028065, BGIOSGA028068, BGIOSGA028069, BGIOSGA028105, BGIOSGA028188, BGIOSGA028232, BGIOSGA028235, BGIOSGA028274, BGIOSGA028298, BGIOSGA028311, BGIOSGA028315, BGIOSGA028330, BGIOSGA028331, BGIOSGA028332, BGIOSGA028345, BGIOSGA028346, BGIOSGA028388, BGIOSGA028411, BGIOSGA028420, BGIOSGA028436, BGIOSGA028439, BGIOSGA028498, BGIOSGA028500,
BGIOSGA028532, BGIOSGA028539, BGIOSGA028540, BGIOSGA028541, BGIOSGA028566, BGIOSGA028614, BGIOSGA028629, BGIOSGA028656, BGIOSGA028716, BGIOSGA028800, BGIOSGA028803, BGIOSGA028842, BGIOSGA028848, BGIOSGA028884, BGIOSGA028902, BGIOSGA028925, BGIOSGA028945, BGIOSGA028947, BGIOSGA028949, BGIOSGA028952, BGIOSGA028954, BGIOSGA028959, BGIOSGA028960, BGIOSGA028989, BGIOSGA029005,
BGIOSGA029023, BGIOSGA029060, BGIOSGA029063, BGIOSGA029065, BGIOSGA029067, BGIOSGA029083, BGIOSGA029131, BGIOSGA029164, BGIOSGA029187, BGIOSGA029188, BGIOSGA029203, BGIOSGA029206, BGIOSGA029207, BGIOSGA029228, BGIOSGA029245, BGIOSGA029254, BGIOSGA029258, BGIOSGA029278, BGIOSGA029279, BGIOSGA029311, BGIOSGA029313, BGIOSGA029320, BGIOSGA029336, BGIOSGA029385, BGIOSGA029386,
BGIOSGA029407, BGIOSGA029413, BGIOSGA029431, BGIOSGA029437, BGIOSGA029449, BGIOSGA029456, BGIOSGA029459, BGIOSGA029489, BGIOSGA029506, BGIOSGA029524, BGIOSGA029525, BGIOSGA029535, BGIOSGA029664, BGIOSGA029692, BGIOSGA029722, BGIOSGA029724, BGIOSGA029757, BGIOSGA029802, BGIOSGA029816, BGIOSGA029851, BGIOSGA029863, BGIOSGA029892, BGIOSGA029900, BGIOSGA029952, BGIOSGA029956,
BGIOSGA029960, BGIOSGA029971, BGIOSGA029994, BGIOSGA030001, BGIOSGA030028, BGIOSGA030044, BGIOSGA030056, BGIOSGA030074, BGIOSGA030077, BGIOSGA030119, BGIOSGA030126, BGIOSGA030128, BGIOSGA030134, BGIOSGA030139, BGIOSGA030165, BGIOSGA030184, BGIOSGA030190, BGIOSGA030208, BGIOSGA030212, BGIOSGA030242, BGIOSGA030262, BGIOSGA030269, BGIOSGA030316, BGIOSGA030326, BGIOSGA030362,
BGIOSGA030384, BGIOSGA030388, BGIOSGA030391, BGIOSGA030399, BGIOSGA030402, BGIOSGA030438, BGIOSGA030450, BGIOSGA030451, BGIOSGA030455, BGIOSGA030536, BGIOSGA030540, BGIOSGA030558, BGIOSGA030564, BGIOSGA030587, BGIOSGA030606, BGIOSGA030624, BGIOSGA030646, BGIOSGA030651, BGIOSGA030737, BGIOSGA030748, BGIOSGA030797, BGIOSGA030814, BGIOSGA030868, BGIOSGA030949, BGIOSGA030952,
BGIOSGA030976, BGIOSGA030996, BGIOSGA031001, BGIOSGA031029, BGIOSGA031042, BGIOSGA031048, BGIOSGA031095, BGIOSGA031113, BGIOSGA031117, BGIOSGA031177, BGIOSGA031181, BGIOSGA031218, BGIOSGA031223, BGIOSGA031236, BGIOSGA031268, BGIOSGA031285, BGIOSGA031286, BGIOSGA031294, BGIOSGA031306, BGIOSGA031339, BGIOSGA031342, BGIOSGA031358, BGIOSGA031375, BGIOSGA031383, BGIOSGA031463,
BGIOSGA031484, BGIOSGA031532, BGIOSGA031535, BGIOSGA031540, BGIOSGA031562, BGIOSGA031563, BGIOSGA031598, BGIOSGA031599, BGIOSGA031610, BGIOSGA031625, BGIOSGA031688, BGIOSGA031701, BGIOSGA031704, BGIOSGA031714, BGIOSGA031717, BGIOSGA031760, BGIOSGA031788, BGIOSGA031808, BGIOSGA031828, BGIOSGA031829, BGIOSGA031868, BGIOSGA031881, BGIOSGA031908, BGIOSGA031914, BGIOSGA031936,
BGIOSGA031963, BGIOSGA031986, BGIOSGA031988, BGIOSGA032035, BGIOSGA032037, BGIOSGA032038, BGIOSGA032043, BGIOSGA032048, BGIOSGA032078, BGIOSGA032095, BGIOSGA032176, BGIOSGA032180, BGIOSGA032183, BGIOSGA032190, BGIOSGA032200, BGIOSGA032203, BGIOSGA032209, BGIOSGA032210, BGIOSGA032212, BGIOSGA032236, BGIOSGA032275, BGIOSGA032279, BGIOSGA032280, BGIOSGA032302, BGIOSGA032304,
BGIOSGA032319, BGIOSGA032331, BGIOSGA032356, BGIOSGA032466, BGIOSGA032485, BGIOSGA032523, BGIOSGA032545, BGIOSGA032577, BGIOSGA032597, BGIOSGA032620, BGIOSGA032642, BGIOSGA032660, BGIOSGA032666, BGIOSGA032684, BGIOSGA032697, BGIOSGA032702, BGIOSGA032771, BGIOSGA032803, BGIOSGA032816, BGIOSGA032819, BGIOSGA032832, BGIOSGA032863, BGIOSGA032871, BGIOSGA032877, BGIOSGA032914,
BGIOSGA032917, BGIOSGA032919, BGIOSGA032947, BGIOSGA032949, BGIOSGA032995, BGIOSGA032996, BGIOSGA033025, BGIOSGA033033, BGIOSGA033047, BGIOSGA033048, BGIOSGA033093, BGIOSGA033148, BGIOSGA033153, BGIOSGA033166, BGIOSGA033183, BGIOSGA033210, BGIOSGA033212, BGIOSGA033222, BGIOSGA033234, BGIOSGA033246, BGIOSGA033279, BGIOSGA033283, BGIOSGA033293, BGIOSGA033312, BGIOSGA033333,
BGIOSGA033342, BGIOSGA033349, BGIOSGA033386, BGIOSGA033403, BGIOSGA033416, BGIOSGA033436, BGIOSGA033457, BGIOSGA033534, BGIOSGA033582, BGIOSGA033593, BGIOSGA033596, BGIOSGA033602, BGIOSGA033612, BGIOSGA033648, BGIOSGA033649, BGIOSGA033657, BGIOSGA033685, BGIOSGA033706, BGIOSGA033710, BGIOSGA033711, BGIOSGA033712, BGIOSGA033717, BGIOSGA033719, BGIOSGA033720, BGIOSGA033721,
BGIOSGA033722, BGIOSGA033745, BGIOSGA033773, BGIOSGA033778, BGIOSGA033781, BGIOSGA033823, BGIOSGA033828, BGIOSGA033858, BGIOSGA033862, BGIOSGA033893, BGIOSGA033901, BGIOSGA033937, BGIOSGA033960, BGIOSGA033961, BGIOSGA033975, BGIOSGA033991, BGIOSGA034001, BGIOSGA034016, BGIOSGA034032, BGIOSGA034039, BGIOSGA034058, BGIOSGA034059, BGIOSGA034085, BGIOSGA034086, BGIOSGA034124,
BGIOSGA034153, BGIOSGA034165, BGIOSGA034182, BGIOSGA034205, BGIOSGA034229, BGIOSGA034280, BGIOSGA034306, BGIOSGA034333, BGIOSGA034354, BGIOSGA034357, BGIOSGA034380, BGIOSGA034398, BGIOSGA034426, BGIOSGA034435, BGIOSGA034439, BGIOSGA034444, BGIOSGA034459, BGIOSGA034460, BGIOSGA034461, BGIOSGA034477, BGIOSGA034478, BGIOSGA034489, BGIOSGA034508, BGIOSGA034532, BGIOSGA034575,
BGIOSGA034625, BGIOSGA034652, BGIOSGA034662, BGIOSGA034672, BGIOSGA034676, BGIOSGA034701, BGIOSGA034715, BGIOSGA034723, BGIOSGA034727, BGIOSGA034749, BGIOSGA034770, BGIOSGA034806, BGIOSGA034839, BGIOSGA034848, BGIOSGA034851, BGIOSGA034852, BGIOSGA034854, BGIOSGA034863, BGIOSGA034893, BGIOSGA034942, BGIOSGA034948, BGIOSGA034980, BGIOSGA034997, BGIOSGA035003, BGIOSGA035084,
BGIOSGA035099, BGIOSGA035204, BGIOSGA035205, BGIOSGA035209, BGIOSGA035255, BGIOSGA035275, BGIOSGA035278, BGIOSGA035293, BGIOSGA035319, BGIOSGA035334, BGIOSGA035342, BGIOSGA035352, BGIOSGA035357, BGIOSGA035358, BGIOSGA035361, BGIOSGA035363, BGIOSGA035408, BGIOSGA035409, BGIOSGA035412, BGIOSGA035450, BGIOSGA035451, BGIOSGA035454, BGIOSGA035458, BGIOSGA035462, BGIOSGA035492,
BGIOSGA035508, BGIOSGA035524, BGIOSGA035550, BGIOSGA035574, BGIOSGA035578, BGIOSGA035597, BGIOSGA035600, BGIOSGA035633, BGIOSGA035689, BGIOSGA035714, BGIOSGA035717, BGIOSGA035747, BGIOSGA035762, BGIOSGA035788, BGIOSGA035790, BGIOSGA035831, BGIOSGA035860, BGIOSGA035870, BGIOSGA035888, BGIOSGA035892, BGIOSGA035897, BGIOSGA035919, BGIOSGA035939, BGIOSGA035952, BGIOSGA035959,
BGIOSGA036018, BGIOSGA036023, BGIOSGA036045, BGIOSGA036061, BGIOSGA036066, BGIOSGA036101, BGIOSGA036103, BGIOSGA036151, BGIOSGA036205, BGIOSGA036223, BGIOSGA036227, BGIOSGA036254, BGIOSGA036255, BGIOSGA036256, BGIOSGA036264, BGIOSGA036273, BGIOSGA036283, BGIOSGA036346, BGIOSGA036349, BGIOSGA036350, BGIOSGA036369, BGIOSGA036370, BGIOSGA036407, BGIOSGA036455, BGIOSGA036481,
BGIOSGA036494, BGIOSGA036498, BGIOSGA036521, BGIOSGA036538, BGIOSGA036542, BGIOSGA036564, BGIOSGA036603, BGIOSGA036631, BGIOSGA036660, BGIOSGA036737, BGIOSGA036759, BGIOSGA036770, BGIOSGA036794, BGIOSGA036805, BGIOSGA036844, BGIOSGA036876, BGIOSGA036881, BGIOSGA036912, BGIOSGA036917, BGIOSGA036938, BGIOSGA036957, BGIOSGA036968, BGIOSGA036974, BGIOSGA036986, BGIOSGA037023,
BGIOSGA037153, BGIOSGA037156, BGIOSGA037172, BGIOSGA037178, BGIOSGA037182, BGIOSGA037183, BGIOSGA037189, BGIOSGA037203, BGIOSGA037237, BGIOSGA037254, BGIOSGA037285, BGIOSGA037288, BGIOSGA037296, BGIOSGA037299, BGIOSGA037360, BGIOSGA037377, BGIOSGA037389, BGIOSGA037390, BGIOSGA037391, BGIOSGA037399, BGIOSGA037437, BGIOSGA037452, BGIOSGA037456, BGIOSGA037487, BGIOSGA037524,
BGIOSGA037534, BGIOSGA037554, BGIOSGA037556, BGIOSGA037561, BGIOSGA037581, BGIOSGA037584, BGIOSGA037622, BGIOSGA037653, BGIOSGA037662, BGIOSGA037665, BGIOSGA037705, BGIOSGA037714, BGIOSGA037721, BGIOSGA037732, BGIOSGA037777, BGIOSGA037790, BGIOSGA037812, BGIOSGA037856, BGIOSGA037865, BGIOSGA037900, BGIOSGA037908, BGIOSGA037911, BGIOSGA037918, BGIOSGA037920, BGIOSGA037922,
BGIOSGA037931, BGIOSGA037937, BGIOSGA037949, BGIOSGA037986, BGIOSGA037987, BGIOSGA037990, BGIOSGA038052, BGIOSGA038064, BGIOSGA038067, BGIOSGA038100, BGIOSGA038108, BGIOSGA038117, BGIOSGA038141, BGIOSGA038184, BGIOSGA038267, BGIOSGA038296, BGIOSGA038326, BGIOSGA038341, BGIOSGA038387, BGIOSGA038413, BGIOSGA038523, BGIOSGA038606, BGIOSGA038677, BGIOSGA038797, BGIOSGA038904,
BGIOSGA039106, BGIOSGA039125, BGIOSGA039202, BGIOSGA039267, BGIOSGA039297, BGIOSGA039409, BGIOSGA039439, BGIOSGA039496, BGIOSGA039534, BGIOSGA039597, BGIOSGA039612, BGIOSGA039628, BGIOSGA039689, BGIOSGA039693, BGIOSGA039739, BGIOSGA039814, BGIOSGA039823, BGIOSGA039828, BGIOSGA039937, BGIOSGA039993, BGIOSGA039995, BGIOSGA040027, BGIOSGA040096, BGIOSGA040100, BGIOSGA040101,
BGIOSGA040165, BGIOSGA040329, BGIOSGA040396, BGIOSGA040430, BGIOSGA040471, BGIOSGA040515, BGIOSGA040527, BGIOSGA040587, BGIOSGA040615, BGIOSGA040624, BGIOSGA040625, BGIOSGA040637, BGIOSGA040691, BGIOSGA040741
